AGORA2 Cutibacterium acnes PA 12 1 L1: Pentose and glucuronate interconversions
Organism: Cutibacterium acnes PA 12 1 L1
6 reactions and 6 genes.

reaction | equation | compartment | EC | gene rule | PMID
glucuronate isomerase (D-glucuronate) | D-glucuronate <=> D-Fructuronate | cytosol | 5.3.1.12 | Cutibacterium_acnes_PA_12_1_L1__.RAST.CDS.2398 | -
Mannonate oxidoreductase | D-Mannonate + NAD+ <=> D-Fructuronate + H+ + NADH | cytosol | 1.1.1.57 | Cutibacterium_acnes_PA_12_1_L1__.RAST.CDS.2397 | -
glucuronate isomerase (D-galacturonate) | D-Galacturonate <=> D-Tagaturonate | cytosol | 5.3.1.12 | Cutibacterium_acnes_PA_12_1_L1__.RAST.CDS.2398 | -
D-mannonate hydrolyase | D-Mannonate => 2-Dehydro-3-deoxy-D-gluconate + H2O | cytosol | 4.2.1.8 | Cutibacterium_acnes_PA_12_1_L1__.RAST.CDS.2396 | -
2-dehydro-3-deoxygluconokinase | 2-Dehydro-3-deoxy-D-gluconate + ATP => 2-Dehydro-3-deoxy-D-gluconate 6-phosphate + ADP + H+ | cytosol | 2.7.1.178, 2.7.1.45 | Cutibacterium_acnes_PA_12_1_L1__.RAST.CDS.390 | -
L-ribulose-phosphate 4-epimerase | L-Ribulose 5-phosphate <=> D-xylulose 5-phosphate(2-) | cytosol | 5.1.3.4 | Cutibacterium_acnes_PA_12_1_L1__.RAST.CDS.2393 or Cutibacterium_acnes_PA_12_1_L1__.RAST.CDS.918 | -